# Biosynthesis of various antibiotics - Methylibium sp. Pch-M
KEGG pathway metp00998
Organism: Methylibium sp. Pch-M (Prokaryotes > Bacteria > Betaproteobacteria > Methylibium)
The steps and any description are KEGG's general ones. This genome's genes are matched to them by orthology.
Only part of this genome's gene assignments is listed here.
Class: Metabolism > Biosynthesis of other secondary metabolites

[Reactions]
  Anthraniloyl-CoA => 2-Methylquinolin-4-ol. Anthraniloyl-CoA + 2 Malonyl-CoA <=> 2-Methylquinolin-4-ol + 3 CO2 + 3 CoA (R12049, EC 2.3.1.-). Catalysed by acyl carrier protein: C1M51_12330.
